Threonine and Lysine Metabolism in Acidocella facilis ATCC 35904
Subsystem of EMBL GEMs Acidocella facilis ATCC 35904, a genome-scale metabolic model of Acidocella facilis ATCC 35904. It holds 13 reactions and 18 genes.
The model file names no subsystems; reactions are grouped by the subsystem or pathway that their identifiers have in BiGG, VMH, KEGG or MetaCyc, so a group may be only a fragment of its pathway.

1. Aspartate kinase (ASPK), EC 2.7.2.4
   L-Aspartate + ATP <=> 4-Phospho-L-aspartate + ADP  (cytosol)
   Genes: WP_008492673.1

2. Aspartate-semialdehyde dehydrogenase (ASAD), EC 1.2.1.11
   L-Aspartate 4-semialdehyde + Nicotinamide adenine dinucleotide phosphate + Phosphate <=> 4-Phospho-L-aspartate + H+ + Nicotinamide adenine dinucleotide phosphate - reduced  (cytosol)
   Genes: WP_026439985.1

3. L-allo-threonine dehydrogenase (ATHRDHr), EC 1.1.1.381
   L-Allo-threonine + Nicotinamide adenine dinucleotide phosphate <=> L-2-Amino-3-oxobutanoate + H+ + Nicotinamide adenine dinucleotide phosphate - reduced  (cytosol)
   Genes: WP_008494508.1 or WP_026438941.1

4. Homoserine dehydrogenase (NADPH) (HSDy), EC 1.1.1.3
   L-Homoserine + Nicotinamide adenine dinucleotide phosphate <=> L-Aspartate 4-semialdehyde + H+ + Nicotinamide adenine dinucleotide phosphate - reduced  (cytosol)
   Genes: WP_026439138.1

5. Dihydrodipicolinate synthase (DHDPS)
   L-Aspartate 4-semialdehyde + Pyruvate => 2,3-Dihydrodipicolinate + H+ + 2 H2O  (cytosol)
   Genes: WP_008493580.1 or WP_026438613.1 or WP_026439890.1

6. Dihydrodipicolinate reductase (NADPH) (DHDPRy), EC 1.3.1.26
   2,3-Dihydrodipicolinate + H+ + Nicotinamide adenine dinucleotide phosphate - reduced => Nicotinamide adenine dinucleotide phosphate + 2,3,4,5-Tetrahydrodipicolinate  (cytosol)
   Genes: WP_035179479.1

7. Tetrahydrodipicolinate succinylase (THDPS), EC 2.3.1.117
   H2O + Succinyl-CoA + 2,3,4,5-Tetrahydrodipicolinate => Coenzyme A + N-Succinyl-2-L-amino-6-oxoheptanedioate  (cytosol)
   Genes: WP_026438572.1

8. Succinyldiaminopimelate transaminase (SDPTA), EC 2.6.1.17
   2-Oxoglutarate + N-Succinyl-LL-2,6-diaminoheptanedioate <=> L-Glutamate + N-Succinyl-2-L-amino-6-oxoheptanedioate  (cytosol)
   Genes: WP_026439129.1 or WP_081822113.1

9. Homoserine kinase (HSK), EC 2.7.1.39
   ATP + L-Homoserine => ADP + H+ + O-Phospho-L-homoserine  (cytosol)
   Genes: WP_008495075.1

10. Threonine synthase (THRS), EC 4.2.3.1
   H2O + O-Phospho-L-homoserine => Phosphate + L-Threonine  (cytosol)
   Genes: WP_026439006.1

11. Succinyl-diaminopimelate desuccinylase (SDPDS), EC 3.5.1.18
   H2O + N-Succinyl-LL-2,6-diaminoheptanedioate => LL-2,6-Diaminoheptanedioate + Succinate  (cytosol)
   Genes: WP_026438573.1 or WP_026438970.1

12. Diaminopimelate epimerase (DAPE), EC 5.1.1.7
   LL-2,6-Diaminoheptanedioate <=> Meso-2,6-Diaminoheptanedioate  (cytosol)
   Genes: WP_026439228.1

13. Diaminopimelate decarboxylase (DAPDC), EC 4.1.1.20
   Meso-2,6-Diaminoheptanedioate + H+ => CO2 + L-Lysine  (cytosol)
   Genes: WP_026439539.1

Genes: WP_026439985.1, WP_008492673.1, WP_008494508.1, WP_026438941.1, WP_026439539.1, WP_026439228.1, WP_035179479.1, WP_008493580.1, WP_026438613.1, WP_026439890.1, WP_026439138.1, WP_008495075.1, WP_026438573.1, WP_026438970.1, WP_026439129.1, WP_081822113.1, WP_026438572.1, WP_026439006.1